Organism: Moniliophthora roreri MCA 2997. Proteins placed by automatic annotation (unreviewed entries).

Other members. Genes: Moror_4659 (V2XHF5)

Pathway: purine nucleoside salvage (purine metabolism) in Moniliophthora roreri MCA 2997.
